Organism: Mycobacterium marinum M, genome GCF_000018345.1 (Actinomycetota); 1 of 9 orthologous groups of one pathway present.

- LpxP, Palmitoleoyl-ACP: Kdo2-lipid-IV acyltransferase (COG1560; EC 2.3.1.242): MMAR_RS10400 (WP_012393865.1, 316 aa)
Not found in this genome: LpxA (COG1043), LpxC (COG0774), LpxD (COG1044), LpxB (COG0763), LpxK (COG1663), KdsA (COG2877), KdsB (COG1212), KdtA (COG1519)

Pathway or system: Lipid A biosynthesis.
